Galactose metabolism in Bradyrhizobium archetypum

Class: Carbohydrate metabolism. Proteins placed by automatic annotation (unreviewed entries).

Member: UDP-glucose 4-epimerase (EC 5.1.3.2). Genes: galE (HCN50_15150, A0A7Y4H4R4), galE (HCN50_20355, A0A7Y4H6S8), galE (HCN50_31645, A0A7Y4HAS4)
  UDP-alpha-D-glucose = UDP-alpha-D-galactose [RHEA:22168]
